One subsystem of EMBL GEMs Methylobacterium phyllostachyos BL47, a genome-scale metabolic model of Methylobacterium phyllostachyos BL47: 13 reactions and 20 genes.
The model file names no subsystems; reactions are grouped by the subsystem or pathway that their identifiers have in BiGG, VMH, KEGG or MetaCyc, so a group may be only a fragment of its pathway.

1. Aspartate kinase, EC 2.7.2.4
   L-Aspartate + ATP <=> 4-Phospho-L-aspartate + ADP  (cytosol)
   Genes: WP_091714323.1

2. Aspartate-semialdehyde dehydrogenase, EC 1.2.1.11
   L-Aspartate 4-semialdehyde + Nicotinamide adenine dinucleotide phosphate + Phosphate <=> 4-Phospho-L-aspartate + H+ + Nicotinamide adenine dinucleotide phosphate - reduced  (cytosol)
   Genes: WP_091714306.1

3. L-allo-threonine dehydrogenase, EC 1.1.1.381
   L-Allo-threonine + Nicotinamide adenine dinucleotide phosphate <=> L-2-Amino-3-oxobutanoate + H+ + Nicotinamide adenine dinucleotide phosphate - reduced  (cytosol)
   Genes: WP_091712414.1

4. Homoserine dehydrogenase (NADPH), EC 1.1.1.3
   L-Homoserine + Nicotinamide adenine dinucleotide phosphate <=> L-Aspartate 4-semialdehyde + H+ + Nicotinamide adenine dinucleotide phosphate - reduced  (cytosol)
   Genes: WP_091715904.1

5. Dihydrodipicolinate synthase
   L-Aspartate 4-semialdehyde + Pyruvate => 2,3-Dihydrodipicolinate + H+ + 2 H2O  (cytosol)
   Genes: WP_091717209.1 or WP_091721631.1 or WP_091722077.1

6. Dihydrodipicolinate reductase (NADPH), EC 1.3.1.26
   2,3-Dihydrodipicolinate + H+ + Nicotinamide adenine dinucleotide phosphate - reduced => Nicotinamide adenine dinucleotide phosphate + 2,3,4,5-Tetrahydrodipicolinate  (cytosol)
   Genes: WP_091714296.1

7. Tetrahydrodipicolinate succinylase, EC 2.3.1.117
   H2O + Succinyl-CoA + 2,3,4,5-Tetrahydrodipicolinate => Coenzyme A + N-Succinyl-2-L-amino-6-oxoheptanedioate  (cytosol)
   Genes: WP_091713901.1 or WP_091716498.1

8. Succinyldiaminopimelate transaminase, EC 2.6.1.17
   2-Oxoglutarate + N-Succinyl-LL-2,6-diaminoheptanedioate <=> L-Glutamate + N-Succinyl-2-L-amino-6-oxoheptanedioate  (cytosol)
   Genes: WP_091716364.1 or WP_091719722.1

9. Homoserine kinase, EC 2.7.1.39
   ATP + L-Homoserine => ADP + H+ + O-Phospho-L-homoserine  (cytosol)
   Genes: WP_091716373.1

10. Threonine synthase, EC 4.2.3.1
   H2O + O-Phospho-L-homoserine => Phosphate + L-Threonine  (cytosol)
   Genes: WP_091717755.1 or WP_091717811.1

11. Succinyl-diaminopimelate desuccinylase, EC 3.5.1.18
   H2O + N-Succinyl-LL-2,6-diaminoheptanedioate => LL-2,6-Diaminoheptanedioate + Succinate  (cytosol)
   Genes: WP_091714690.1 or WP_091716406.1 or WP_091716906.1

12. Diaminopimelate epimerase, EC 5.1.1.7
   LL-2,6-Diaminoheptanedioate <=> Meso-2,6-Diaminoheptanedioate  (cytosol)
   Genes: WP_091712788.1

13. Diaminopimelate decarboxylase, EC 4.1.1.20
   Meso-2,6-Diaminoheptanedioate + H+ => CO2 + L-Lysine  (cytosol)
   Genes: WP_091716266.1

Genes: WP_091714306.1, WP_091714323.1, WP_091712414.1, WP_091716266.1, WP_091712788.1, WP_091714296.1, WP_091717209.1, WP_091721631.1, WP_091722077.1, WP_091715904.1, WP_091716373.1, WP_091714690.1, WP_091716406.1, WP_091716906.1, WP_091716364.1, WP_091719722.1, WP_091713901.1, WP_091716498.1, WP_091717755.1, WP_091717811.1

Subsystem: Threonine and Lysine Metabolism